Lipoprotein biosynthesis (signal peptide cleavage) in Microterricola viridarii

Class: Protein modification. Proteins placed by automatic annotation (unreviewed entries).

Other members. Genes: lspA (SAMN04489834_2373, A0A1H1VWB4)
